1-deoxy-D-xylulose 5-phosphate biosynthesis in Thermocatellispora tengchongensis

Class: Metabolic intermediate biosynthesis. Proteins placed by automatic annotation (unreviewed entries).

Sub-pathway: 1-deoxy-D-xylulose 5-phosphate from D-glyceraldehyde 3-phosphate and pyruvate
Step 1 of 1: 1-deoxy-D-xylulose-5-phosphate synthase (EC 2.2.1.7). Genes: dxs (HNP84_000726, A0A840P0P1)
  D-glyceraldehyde 3-phosphate + pyruvate + H(+) = 1-deoxy-D-xylulose 5-phosphate + CO2 [RHEA:12605]
